A KEGG organism pathway
Organism: Bacillus vallismortis (Prokaryotes > Bacteria > Bacilli > Bacillus)
Genes are placed on KEGG's reference pathway by orthology. The organism may not use every step.

[Reaction sequence 1 (genes listed for only part of it)]
1. Pyruvate => (R)-2-Methylmalate. Reaction R07399. No gene is listed for this step.
2. (R)-2-Methylmalate <=> 2-Methylmaleate. (R)-2-Methylmalate <=> 2-Methylmaleate + H2O (R03896, EC 4.2.1.35). Catalysed by 3-isopropylmalate/(R)-2-methylmalate dehydratase large subunit: B9C48_12945; 3-isopropylmalate/(R)-2-methylmalate dehydratase small subunit: B9C48_12940.
3. 2-Methylmaleate <=> D-erythro-3-Methylmalate. 2-Methylmaleate + H2O <=> D-erythro-3-Methylmalate (R03898, EC 4.2.1.35). Catalysed by 3-isopropylmalate/(R)-2-methylmalate dehydratase large subunit: B9C48_12945; 3-isopropylmalate/(R)-2-methylmalate dehydratase small subunit: B9C48_12940.
4. D-erythro-3-Methylmalate <=> 2-Oxobutanoate. 2-Oxobutanoate + CO2 + NADH + H+ <=> D-erythro-3-Methylmalate + NAD+ (R00994, EC 1.1.1.85). Catalysed by 3-isopropylmalate dehydrogenase: B9C48_12950.

[Further reactions]
  Pyruvate => (S)-2-Acetolactate. (S)-2-Acetolactate + CO2 <=> 2 Pyruvate (R00226, EC 2.2.1.6). Catalysed by acetolactate synthase I/II/III large subunit: B9C48_12970, B9C48_17015; acetolactate synthase I/III small subunit: B9C48_12965.
  (S)-2-Acetolactate => (R)-Acetoin. (S)-2-Acetolactate <=> (R)-Acetoin + CO2 (R02948, EC 4.1.1.5). Catalysed by acetolactate decarboxylase: B9C48_17010.
  Itaconate <=> Itaconyl-CoA. ATP + Itaconate + CoA <=> ADP + Orthophosphate + Itaconyl-CoA (R02404, EC 6.2.1.5). Catalysed by succinyl-CoA synthetase alpha subunit: B9C48_08135; succinyl-CoA synthetase beta subunit: B9C48_08130.

This pathway is C5-Branched dibasic acid metabolism - Bacillus vallismortis.
KEGG pathway bvm00660
Class: Metabolism > Carbohydrate metabolism
